CDP-diacylglycerol degradation in Caballeronia concitans

Class: Phospholipid metabolism. Proteins placed by automatic annotation (unreviewed entries).

Sub-pathway: phosphatidate from CDP-diacylglycerol
Step 1 of 1: CDP-diacylglycerol diphosphatase (EC 3.6.1.26). Genes: cdh (AWB72_02018, A0A658QVG4)
  a CDP-1,2-diacyl-sn-glycerol + H2O = a 1,2-diacyl-sn-glycero-3-phosphate + CMP + 2 H(+) [RHEA:15221]
